# Glycolysis / Gluconeogenesis - Salinigranum rubrum
KEGG pathway srub00010
Organism: Salinigranum rubrum (Prokaryotes > Archaea > Methanobacteriota > Salinigranum)
The steps and any description are KEGG's general ones. This genome's genes are matched to them by orthology.
Class: Metabolism > Carbohydrate metabolism

Glycolysis is the process of converting glucose into pyruvate and generating small amounts of ATP (energy) and NADH (reducing power). It is a central pathway that produces important precursor metabolites: six-carbon compounds of glucose-6P and fructose-6P and three-carbon compounds of glycerone-P, glyceraldehyde-3P, glycerate-3P, phosphoenolpyruvate, and pyruvate. Acetyl-CoA, another important precursor metabolite, is produced by oxidative decarboxylation of pyruvate. When the enzyme genes of this pathway are examined in completely sequenced genomes, the reaction steps of three-carbon compounds from glycerone-P to pyruvate form a conserved core module, which is found in almost all organisms and which sometimes contains operon structures in bacterial genomes. Gluconeogenesis is a synthesis pathway of glucose from noncarbohydrate precursors. It is essentially a reversal of glycolysis with minor variations of alternative paths.

## Glycolysis, core module involving three-carbon compounds (module M00002, complete in this genome)
Step 1: Glycerone phosphate <=> D-Glyceraldehyde 3-phosphate. D-Glyceraldehyde 3-phosphate <=> Glycerone phosphate (R01015, EC 5.3.1.1). Catalysed by triosephosphate isomerase (TIM): tpiA (C2R22_08290).
Step 2: D-Glyceraldehyde 3-phosphate <=> 3-Phospho-D-glyceroyl phosphate. D-Glyceraldehyde 3-phosphate + Orthophosphate + NAD+ <=> 3-Phospho-D-glyceroyl phosphate + NADH + H+ (R01061, EC 1.2.1.12, 1.2.1.59). Catalysed by glyceraldehyde 3-phosphate dehydrogenase (phosphorylating): gap (C2R22_02170); glyceraldehyde-3-phosphate dehydrogenase (NAD(P)+) (phosphorylating): C2R22_02160. Alternatively: D-Glyceraldehyde 3-phosphate + Orthophosphate + NADP+ <=> 3-Phospho-D-glyceroyl phosphate + NADPH + H+ (R01063, EC 1.2.1.59). Catalysed by glyceraldehyde-3-phosphate dehydrogenase (NAD(P)+) (phosphorylating): C2R22_02160.
Step 3: 3-Phospho-D-glyceroyl phosphate <=> 3-Phospho-D-glycerate. ATP + 3-Phospho-D-glycerate <=> ADP + 3-Phospho-D-glyceroyl phosphate (R01512, EC 2.7.2.3). Catalysed by phosphoglycerate kinase: pgk (C2R22_02165).
Step 4: 3-Phospho-D-glycerate <=> 2-Phospho-D-glycerate. 2-Phospho-D-glycerate <=> 3-Phospho-D-glycerate (R01518, EC 5.4.2.11, 5.4.2.12). Catalysed by 2,3-bisphosphoglycerate-independent phosphoglycerate mutase: C2R22_14310; 2,3-bisphosphoglycerate-dependent phosphoglycerate mutase: C2R22_19290.
Step 5: 2-Phospho-D-glycerate <=> Phosphoenolpyruvate. 2-Phospho-D-glycerate <=> Phosphoenolpyruvate + H2O (R00658, EC 4.2.1.11). Catalysed by enolase 1/2/3: C2R22_11440.
Step 6: Phosphoenolpyruvate => Pyruvate. ATP + Pyruvate <=> ADP + Phosphoenolpyruvate (R00200, EC 2.7.1.40). Catalysed by pyruvate kinase: pyk (C2R22_05340).

## Pyruvate oxidation, pyruvate => acetyl-CoA (module M00307, complete in this genome)
Step 1: Pyruvate + Thiamin diphosphate => 2-(alpha-Hydroxyethyl)thiamine diphosphate. Pyruvate + Thiamin diphosphate <=> 2-(alpha-Hydroxyethyl)thiamine diphosphate + CO2 (R00014, EC 1.2.4.1). Catalysed by pyruvate dehydrogenase E1 component subunit alpha: pdhA (C2R22_05280), C2R22_14355, pdhA (C2R22_18475), pdhA (C2R22_20400); pyruvate dehydrogenase E1 component subunit beta: C2R22_14350, C2R22_20405, C2R22_18470.
Step 2: 2-(alpha-Hydroxyethyl)thiamine diphosphate + Enzyme N6-(lipoyl)lysine <=> [Dihydrolipoyllysine-residue acetyltransferase] S-acetyldihydrolipoyllysine + Thiamin diphosphate (R03270, EC 1.2.4.1). Catalysed by pyruvate dehydrogenase E1 component subunit alpha: pdhA, C2R22_14355; pyruvate dehydrogenase E1 component subunit beta: C2R22_14350, C2R22_20405, C2R22_18470.
Step 3: [Dihydrolipoyllysine-residue acetyltransferase] S-acetyldihydrolipoyllysine <=> Acetyl-CoA + Enzyme N6-(dihydrolipoyl)lysine. Acetyl-CoA + Enzyme N6-(dihydrolipoyl)lysine <=> CoA + [Dihydrolipoyllysine-residue acetyltransferase] S-acetyldihydrolipoyllysine (R02569, EC 2.3.1.12). Catalysed by pyruvate dehydrogenase E2 component (dihydrolipoyllysine-residue acetyltransferase): C2R22_20410.
Alternative to steps 1-3: Pyruvate => Acetyl-CoA. Pyruvate + CoA + NAD+ <=> Acetyl-CoA + CO2 + NADH + H+ (R00209, EC 1.2.1.104). Catalysed by pyruvate dehydrogenase E1 component subunit alpha: pdhA, C2R22_14355; pyruvate dehydrogenase E1 component subunit beta: C2R22_14350, C2R22_20405, C2R22_18470; dihydrolipoyl dehydrogenase: lpdA (C2R22_20330); pyruvate dehydrogenase E2 component (dihydrolipoyllysine-residue acetyltransferase): C2R22_20410. Alternatively: 2 Reduced ferredoxin + Acetyl-CoA + CO2 + 2 H+ <=> 2 Oxidized ferredoxin + Pyruvate + CoA (R01196, EC 1.2.7.1, 1.2.7.11). Catalysed by pyruvate ferredoxin oxidoreductase alpha subunit: C2R22_08315; pyruvate ferredoxin oxidoreductase beta subunit: C2R22_08310; 2-oxoglutarate/2-oxoacid ferredoxin oxidoreductase subunit alpha: C2R22_05470.
Step 4: Enzyme N6-(dihydrolipoyl)lysine <=> Enzyme N6-(lipoyl)lysine. Enzyme N6-(dihydrolipoyl)lysine + NAD+ <=> Enzyme N6-(lipoyl)lysine + NADH + H+ (R07618, EC 1.8.1.4). Catalysed by dihydrolipoyl dehydrogenase: lpdA.

## Glycolysis (Embden-Meyerhof pathway), glucose => pyruvate (module M00001, partly present)
Step 1: alpha-D-Glucose => alpha-D-Glucose 6-phosphate. ATP + alpha-D-Glucose <=> ADP + alpha-D-Glucose 6-phosphate (R01786, EC 2.7.1.2). Catalysed by glucokinase: C2R22_01780. Alternatively: alpha-D-Glucose + ADP <=> alpha-D-Glucose 6-phosphate + AMP (R09085, EC 2.7.1.147). Catalysed by ADP-dependent phosphofructokinase/glucokinase: C2R22_19410.
Step 2: alpha-D-Glucose 6-phosphate <=> D-Fructose 6-phosphate. Reaction R13199. No gene is listed for this step.
Step 3: D-Fructose 6-phosphate => D-Fructose 1,6-bisphosphate. ADP + D-Fructose 6-phosphate <=> AMP + D-Fructose 1,6-bisphosphate (R05805, EC 2.7.1.146). Catalysed by ADP-dependent phosphofructokinase/glucokinase: C2R22_19410.
Step 4: D-Fructose 1,6-bisphosphate <=> Glycerone phosphate + D-Glyceraldehyde 3-phosphate (R01068, EC 4.1.2.13). Catalysed by fructose-bisphosphate aldolase, class II: C2R22_00810, C2R22_08435; fructose-bisphosphate aldolase, class I: C2R22_15160; fructose-bisphosphate aldolase / 2-amino-3,7-dideoxy-D-threo-hept-6-ulosonate synthase: C2R22_04735.
Step 5: Glycerone phosphate <=> D-Glyceraldehyde 3-phosphate. Reaction R01015 (tpiA), as in step 1 of module M00002.
Step 6: D-Glyceraldehyde 3-phosphate <=> 3-Phospho-D-glyceroyl phosphate. Reaction R01061 (gap, C2R22_02160), as in step 2 of module M00002. Alternatively: Reaction R01063 (C2R22_02160), as in step 2 of module M00002.
Step 7: 3-Phospho-D-glyceroyl phosphate <=> 3-Phospho-D-glycerate. Reaction R01512 (pgk), as in step 3 of module M00002.
Step 8: 3-Phospho-D-glycerate <=> 2-Phospho-D-glycerate. Reaction R01518 (C2R22_14310, C2R22_19290), as in step 4 of module M00002.
Step 9: 2-Phospho-D-glycerate <=> Phosphoenolpyruvate. Reaction R00658 (C2R22_11440), as in step 5 of module M00002.
Step 10: Phosphoenolpyruvate => Pyruvate. Reaction R00200 (pyk), as in step 6 of module M00002.

## Further reactions
D-Fructose 1,6-bisphosphate => D-Fructose 6-phosphate. D-Fructose 1,6-bisphosphate + H2O <=> D-Fructose 6-phosphate + Orthophosphate (R00762, EC 3.1.3.11). Catalysed by fructose-1,6-bisphosphatase I: C2R22_08905.
beta-D-Glucose => beta-D-Glucose 6-phosphate. ATP + beta-D-Glucose <=> ADP + beta-D-Glucose 6-phosphate (R01600, EC 2.7.1.2). Catalysed by glucokinase: C2R22_01780.
beta-D-Glucose <=> beta-D-Glucose 6-phosphate. beta-D-Glucose + ADP <=> beta-D-Glucose 6-phosphate + AMP (R09086, EC 2.7.1.147). Catalysed by ADP-dependent phosphofructokinase/glucokinase: C2R22_19410.
Pyruvate <=> Phosphoenolpyruvate. ATP + Pyruvate + H2O <=> AMP + Phosphoenolpyruvate + Orthophosphate (R00199, EC 2.7.9.2). Catalysed by pyruvate, water dikinase: C2R22_05310.
Acetyl-CoA => Acetate. ATP + Acetate + CoA <=> ADP + Acetyl-CoA + Orthophosphate (R00229, EC 6.2.1.13). Catalysed by acetate---CoA ligase (ADP-forming): C2R22_03650, C2R22_06330.
Acetate => Acetyl-CoA. ATP + Acetate + CoA <=> AMP + Diphosphate + Acetyl-CoA (R00235, EC 6.2.1.1). Catalysed by acetyl-CoA synthetase: C2R22_04315, acs (C2R22_05490), C2R22_09755.
Acetaldehyde <=> Acetate. Acetaldehyde + NAD+ + H2O <=> Acetate + NADH + H+ (R00710, EC 1.2.1.3). Catalysed by aldehyde dehydrogenase (NAD+): C2R22_07570, C2R22_04295.
(S)-Lactate <=> Pyruvate. (S)-Lactate + NAD+ <=> Pyruvate + NADH + H+ (R00703, EC 1.1.1.27). Catalysed by L-lactate dehydrogenase: C2R22_02710.
D-Glucose 1-phosphate <=> alpha-D-Glucose 6-phosphate (R00959, EC 5.4.2.2). Catalysed by phosphomannomutase / phosphoglucomutase: glmM (C2R22_20720).

## Compounds on the reference map, across all species
Pyruvate; Acetyl-CoA; D-Glucose; Acetate; Oxaloacetate; Thiamin diphosphate; Phosphoenolpyruvate; Acetaldehyde; D-Fructose 6-phosphate; D-Glucose 1-phosphate; Glycerone phosphate; D-Glyceraldehyde 3-phosphate; (S)-Lactate; 3-Phospho-D-glycerate; beta-D-Glucose; 3-Phospho-D-glyceroyl phosphate; alpha-D-Glucose; D-Fructose 1,6-bisphosphate; Ethanol; 2-Phospho-D-glycerate; alpha-D-Glucose 6-phosphate; 2,3-Bisphospho-D-glycerate; beta-D-Glucose 6-phosphate; Salicin; 2-(alpha-Hydroxyethyl)thiamine diphosphate; Arbutin; Arbutin 6-phosphate; Salicin 6-phosphate; Enzyme N6-(lipoyl)lysine; Enzyme N6-(dihydrolipoyl)lysine; [Dihydrolipoyllysine-residue acetyltransferase] S-acetyldihydrolipoyllysine

## Modules complete in this genome
Glycolysis, core module involving three-carbon compounds (M00002)
Pyruvate oxidation, pyruvate => acetyl-CoA (M00307)

## Related pathways
Citrate cycle (TCA cycle); Pentose phosphate pathway; Starch and sucrose metabolism; Pyruvate metabolism; Propanoate metabolism; Carbon fixation by Calvin cycle
